Organism: Buttiauxella noackiae ATCC 51607. Proteins placed by automatic annotation (unreviewed entries).

Sub-pathway: cob(II)yrinate a,c-diamide from sirohydrochlorin (anaerobic route)
Step 6 of 10: cobalt-precorrin-5B (C(1))-methyltransferase (EC 2.1.1.195). Genes: cbiD (M979_1951, A0A1B7HQU8)
  Co-precorrin-5B + S-adenosyl-L-methionine = Co-precorrin-6A + S-adenosyl-L-homocysteine [RHEA:26285]
Step 10 of 10: cobyrinate a,c-diamide synthase (glutamine-hydrolyzing) (EC 6.3.5.11). Genes: cbiA (M979_1954, A0A1B7HQP4)
  cob(II)yrinate + 2 L-glutamine + 2 ATP + 2 H2O = cob(II)yrinate a,c diamide + 2 L-glutamate + 2 ADP + 2 phosphate + 2 H(+) [RHEA:26289]

Sub-pathway: adenosylcobalamin from cob(II)yrinate a,c-diamide
Step 2 of 7: corrinoid adenosyltransferase (EC 2.5.1.17). Genes: M979_1432 (A0A1B7HTT9)
  2 cob(II)yrinate a,c diamide + reduced [electron-transfer flavoprotein] + 2 ATP = 2 adenosylcob(III)yrinate a,c-diamide + 2 triphosphate + oxidized [electron-transfer flavoprotein] + 3 H(+) [RHEA:11528]
  2 cob(II)alamin + reduced [electron-transfer flavoprotein] + 2 ATP = 2 adenosylcob(III)alamin + 2 triphosphate + oxidized [electron-transfer flavoprotein] + 3 H(+) [RHEA:28671]
Step 5 of 7: adenosylcobinamide-phosphate guanylyltransferase (EC 2.7.7.62); adenosylcobinamide kinase (EC 2.7.1.156). Genes: M979_1937 (A0A1B7HQN2)
  adenosylcob(III)inamide phosphate + GTP + H(+) = adenosylcob(III)inamide-GDP + diphosphate [RHEA:22712]
  adenosylcob(III)inamide + ATP = adenosylcob(III)inamide phosphate + ADP + H(+) [RHEA:15769]
  adenosylcob(III)inamide + GTP = adenosylcob(III)inamide phosphate + GDP + H(+) [RHEA:15765]
Step 7 of 7: adenosylcobinamide-GDP ribazoletransferase (EC 2.7.8.26). Genes: cobS (M979_1936, A0A1B7HQL3)
  alpha-ribazole + adenosylcob(III)inamide-GDP = adenosylcob(III)alamin + GMP + H(+) [RHEA:16049]
  alpha-ribazole 5'-phosphate + adenosylcob(III)inamide-GDP = adenosylcob(III)alamin 5'-phosphate + GMP + H(+) [RHEA:23560]

Sub-pathway: precorrin-2 from uroporphyrinogen III
Step 1 of 1: uroporphyrinogen-III C-methyltransferase (EC 2.1.1.107); precorrin-2 dehydrogenase (EC 1.3.1.76); sirohydrochlorin ferrochelatase (EC 4.99.1.4). Genes: cysG (M979_3172, A0A1B7HJF0)
  uroporphyrinogen III + 2 S-adenosyl-L-methionine = precorrin-2 + 2 S-adenosyl-L-homocysteine + H(+) [RHEA:32459]
  precorrin-2 + NAD(+) = sirohydrochlorin + NADH + 2 H(+) [RHEA:15613]
  siroheme + 2 H(+) = sirohydrochlorin + Fe(2+) [RHEA:24360]

Not placed at a step:
Member: threonine-phosphate decarboxylase (EC 4.1.1.81). Genes: M979_0389 (A0A1B7HZU2)
  O-phospho-L-threonine + H(+) = (R)-1-aminopropan-2-yl phosphate + CO2 [RHEA:11492]
Other members. Genes: M979_1946 (A0A1B7HQM5), M979_1943 (A0A1B7HQN3), cbiM (M979_1942, A0A1B7HQN6), M979_1949 (A0A1B7HQN8), M979_1945 (A0A1B7HQP0), M979_1952 (A0A1B7HQP5), cobD (M979_1953, A0A1B7HQP6), cobQ (M979_1938, A0A1B7HQQ0), M979_1948 (A0A1B7HQR0), M979_1950 (A0A1B7HQR6), cbiN (M979_1941, A0A1B7HQT7)

Pathway: adenosylcobalamin biosynthesis (cofactor biosynthesis) in Buttiauxella noackiae ATCC 51607.
